Myo-inositol biosynthesis in Trichoplax adhaerens

Class: Polyol metabolism. Proteins placed by automatic annotation (unreviewed entries).

Sub-pathway: myo-inositol from D-glucose 6-phosphate
Step 2 of 2: inositol-phosphate phosphatase (EC 3.1.3.25). Genes: TRIADDRAFT_52515 (B3RIZ8)
  a myo-inositol phosphate + H2O = myo-inositol + phosphate [RHEA:24056]
